Pentose phosphate pathway in Bdellovibrio exovorus JSS
Subsystem of EMBL GEMs Bdellovibrio exovorus JSS, a genome-scale metabolic model of Bdellovibrio exovorus JSS. It holds 7 reactions and 6 genes.
The model file names no subsystems; reactions are grouped by the subsystem or pathway that their identifiers have in BiGG, VMH, KEGG or MetaCyc, so a group may be only a fragment of its pathway.

- Alpha-D-Ribose 5-phosphate ⇌ D-Ribulose 5-phosphate in the cytosol. Ribose-5-phosphate isomerase (EC 5.3.1.6), encoded by WP_015470031.1.
- D-Ribulose 5-phosphate ⇌ D-Xylulose 5-phosphate in the cytosol. Ribulose 5-phosphate 3-epimerase (EC 5.1.3.1), encoded by WP_015470528.1.
- Alpha-D-Ribose 5-phosphate + D-Xylulose 5-phosphate ⇌ Glyceraldehyde 3-phosphate + Sedoheptulose 7-phosphate in the cytosol. Transketolase (EC 2.2.1.1), encoded by WP_015469199.1.
- Glyceraldehyde 3-phosphate + Sedoheptulose 7-phosphate ⇌ D-Erythrose 4-phosphate + D-Fructose 6-phosphate in the cytosol. Transaldolase (EC 2.2.1.2), encoded by WP_015468771.1.
- D-Erythrose 4-phosphate + D-Xylulose 5-phosphate ⇌ D-Fructose 6-phosphate + Glyceraldehyde 3-phosphate in the cytosol. Transketolase (EC 2.2.1.1), encoded by WP_015469199.1.
- ATP + Sedoheptulose 7-phosphate → ADP + H+ + Sedoheptulose 1,7-bisphosphate in the cytosol. Phosphofructokinase (s7p) (EC 2.7.1.11), encoded by WP_015470829.1.
- H2O + Sedoheptulose 1,7-bisphosphate → Phosphate + Sedoheptulose 7-phosphate in the cytosol. Sedoheptulose-bisphosphatase (EC 3.1.3.37), encoded by WP_015470085.1.

Genes: WP_015470829.1, WP_015470528.1, WP_015470031.1, WP_015470085.1, WP_015468771.1, WP_015469199.1